Organism: Mus musculus (translated from human by orthology)
Evidence: text mining, prediction, high-throughput screens or automatic expansion of pathway diagrams; not curated as such by hand

Text-mined or predicted regulation:
- Transcription factors without a cited paper, each regulates transcription of [this gene product]: Cebpa, Ctcf, E2f4, Ets1, Foxa1, Hnf4a, Prdm14, Tfap2c [PAZAR, DoRothEA confidence D]

Target: Tmem220
Identifier: Q8BP07
Protein name: Transmembrane protein 220